Slc7a8
Organism: Mus musculus (translated from human by orthology)
Identifier: Q9QXW9
Protein name: Large neutral amino acids transporter small subunit 2

Regulation collected from pathway and interaction resources:
Ctnnb1 (Catenin beta-1) induces transcription of Slc7a8 [TFactS; PMID 15592430]
E2f4 (Transcription factor E2F4) regulates transcription of Slc7a8 [HTRIdb; PMID 17531812]
Binding partners, no direction known: Slc3a2 [HINT, HPRD, HuRI; PMID 33298890, 33961781, 34848541, 36310334, 11311135]